Ether lipid metabolism - Tenebrio molitor (yellow mealworm)
KEGG pathway tmol00565
Organism: Tenebrio molitor (yellow mealworm) (Eukaryotes > Animals > Insects > Coleoptera)
Derived from the reference map by orthology, which does not show that the pathway is active here.
Only part of this genome's gene assignments is listed here.
Class: Metabolism > Lipid metabolism

[Reactions]
- 1-(1-Alkenyl)-sn-glycero-3-phosphocholine => sn-Glycero-3-phosphocholine. 1-(1-Alkenyl)-sn-glycero-3-phosphocholine + H2O <=> Aldehyde + sn-Glycero-3-phosphocholine (R02745, EC 3.3.2.2). Catalysed by alkenylglycerophosphocholine hydrolase: 138134145.
- sn-Glycero-3-phosphoethanolamine => 1-(1-Alkenyl)-sn-glycero-3-phosphoethanolamine. 1-(1-Alkenyl)-sn-glycero-3-phosphoethanolamine + H2O <=> Aldehyde + sn-Glycero-3-phosphoethanolamine (R03415, EC 3.3.2.2). Catalysed by alkenylglycerophosphocholine hydrolase: 138134145.
- O-1-Alk-1-enyl-2-acyl-sn-glycero-3-phosphoethanolamine => 1-(1-Alkenyl)-sn-glycero-3-phosphoethanolamine. O-1-Alk-1-enyl-2-acyl-sn-glycero-3-phosphoethanolamine + H2O <=> 1-(1-Alkenyl)-sn-glycero-3-phosphoethanolamine + Carboxylate (R07379, EC 3.1.1.4). Catalysed by secretory phospholipase A2: 138130351, sPLA2A (138141465); phospholipase B1, membrane-associated: 138136015; calcium-independent phospholipase A2: iPLA2-VIA (138122428).
- O-1-Alk-1-enyl-2-acyl-sn-glycero-3-phosphoethanolamine <=> 1-Alkenyl-2-acylglycerol. O-1-Alk-1-enyl-2-acyl-sn-glycero-3-phosphoethanolamine + CMP <=> 1-Alkenyl-2-acylglycerol + CDP-ethanolamine (R07384, EC 2.7.8.1). Catalysed by ethanolaminephosphotransferase: 138124974, bbc (138132439).
- O-1-Alk-1-enyl-2-acyl-sn-glycero-3-phosphoethanolamine => 2-Acyl-1-(1-alkenyl)-sn-glycero-3-phosphate. O-1-Alk-1-enyl-2-acyl-sn-glycero-3-phosphoethanolamine + H2O <=> 2-Acyl-1-(1-alkenyl)-sn-glycero-3-phosphate + Ethanolamine (R07385, EC 3.1.4.4). Catalysed by phospholipase D1/2: Pld (138133254); phospholipase D3/4: 138136246.
- 2-Acetyl-1-alkyl-sn-glycero-3-phosphocholine => 1-Organyl-2-lyso-sn-glycero-3-phosphocholine. 2-Acetyl-1-alkyl-sn-glycero-3-phosphocholine + H2O <=> 1-Organyl-2-lyso-sn-glycero-3-phosphocholine + Acetate (R04452, EC 3.1.1.47). Catalysed by platelet-activating factor acetylhydrolase: 138137699; platelet-activating factor acetylhydrolase IB subunit alpha: Lis-1 (138139069); platelet-activating factor acetylhydrolase IB subunit beta/gamma: 138127593, Paf-AHalpha (138130984).
- 1-Organyl-2-lyso-sn-glycero-3-phosphocholine => 2-Acetyl-1-alkyl-sn-glycero-3-phosphocholine. Acetyl-CoA + 1-Organyl-2-lyso-sn-glycero-3-phosphocholine <=> CoA + 2-Acetyl-1-alkyl-sn-glycero-3-phosphocholine (R03437, EC 2.3.1.67). Catalysed by lysophosphatidylcholine acyltransferase / lyso-PAF acetyltransferase: LPCAT (138132752).
- 1-Organyl-2-lyso-sn-glycero-3-phosphocholine => 1-Radyl-2-acyl-sn-glycero-3-phosphocholine. Acyl-CoA + 1-Organyl-2-lyso-sn-glycero-3-phosphocholine <=> CoA + 1-Radyl-2-acyl-sn-glycero-3-phosphocholine (R03438, EC 2.3.1.23). Catalysed by lysophosphatidylcholine acyltransferase / lyso-PAF acetyltransferase: LPCAT.
- 1-Radyl-2-acyl-sn-glycero-3-phosphocholine => 1-Organyl-2-lyso-sn-glycero-3-phosphocholine. 1-Radyl-2-acyl-sn-glycero-3-phosphocholine + H2O <=> 1-Organyl-2-lyso-sn-glycero-3-phosphocholine + Carboxylate (R07387, EC 3.1.1.4). Catalysed by secretory phospholipase A2: 138130351, sPLA2A; phospholipase B1, membrane-associated: 138136015; calcium-independent phospholipase A2: iPLA2-VIA.
- 1-Alkyl-2-acylglycerol => 1-Alkyl-2-acylglycerophosphoethanolamine. CDP-ethanolamine + 1-Alkyl-2-acylglycerol <=> CMP + 1-Alkyl-2-acylglycerophosphoethanolamine (R06364, EC 2.7.8.1). Catalysed by ethanolaminephosphotransferase: 138124974, bbc.
- 1-Alkyl-2-acylglycerophosphoethanolamine => O-1-Alk-1-enyl-2-acyl-sn-glycero-3-phosphoethanolamine. 1-Alkyl-2-acylglycerophosphoethanolamine + 2 Ferrocytochrome b5 + Oxygen + 2 H+ <=> O-1-Alk-1-enyl-2-acyl-sn-glycero-3-phosphoethanolamine + 2 Ferricytochrome b5 + 2 H2O (R04571, EC 1.14.19.77). Catalysed by plasmanylethanolamine desaturase: Kua (138131230).
- Acylglycerone phosphate => O-Alkylglycerone phosphate. Acylglycerone phosphate + Long-chain alcohol <=> O-Alkylglycerone phosphate + Long-chain acid anion (R04311, EC 2.5.1.26). Catalysed by alkyldihydroxyacetonephosphate synthase: Agps (138138127).
